A KEGG organism pathway
Organism: Anaerobacillus isosaccharinicus (Prokaryotes > Bacteria > Bacilli > Anaerobacillus)
Genes are placed on KEGG's reference pathway by orthology. The organism may not use every step.

Genes
AWH56_006040: glycosyltransferase family 4 protein [K02851; EC 2.7.8.33, 2.7.8.35]

This pathway is O-Antigen repeat unit biosynthesis - Anaerobacillus isosaccharinicus.
KEGG pathway aia00542
Class: Metabolism > Glycan biosynthesis and metabolism

O-antigen is a repetitive glycan polymer synthesized as the most variable part in the lipopolysaccharide (LPS) biosynthesis (map00541). Structural diversity of O-antigen repeat units results from genetic diversity as summarized here for completely sequenced Escherichia coli genomes, many of which are for pathogenic strains.
